Organism: Malus domestica
Source: MdomesticaCyc enzyme list, placed on PMN pathways by enzyme name (computationally predicted pathway/genome database)

Reaction steps:
1. 3-(4-hydroxyphenyl)pyruvate + dioxygen => CO2 + homogentisate (EC 1.13.11.27)
   enzyme: 4-hydroxyphenylpyruvate dioxygenase, encoded by MD05G1024100, MD05G1024200, MD09G1148400, MD13G1156600, MD17G1134800
2. H+ + homogentisate + phytyl diphosphate => 2-methyl-6-phytyl-1,4-benzoquinol + CO2 + diphosphate (EC 2.5.1.115)
   enzyme: homogentisate phytyltransferase, encoded by MD12G1050300, MD13G1248300, MD14G1048800, MD16G1255400
3. S-adenosyl-L-methionine + 2-methyl-6-phytyl-1,4-benzoquinol => H+ + 2,3-dimethyl-6-phytyl-1,4-benzoquinol + S-adenosyl-L-homocysteine (EC 2.1.1.295)
   enzyme: 2-methyl-6-phytyl-1,4-benzoquinone methyltransferase, encoded by MD03G1256900, MD11G1277500, MD13G1201900, MD16G1202200
4. 2,3-dimethyl-6-phytyl-1,4-benzoquinol => γ-tocopherol (EC 5.5.1.24)
   enzyme: gamma-tocopherol cyclase, encoded by MD08G1115600, MD15G1095400
5. S-adenosyl-L-methionine + γ-tocopherol => H+ + S-adenosyl-L-homocysteine + α-tocopherol (EC 2.1.1.95)
   enzyme: gamma-tocopherol methyltransferase, encoded by MD02G1136800, MD06G1192300, MD12G1017400, MD13G1072700, MD14G1015100, MD14G1198900
6. 2-methyl-6-phytyl-1,4-benzoquinol => δ-tocopherol (EC 5.5.1.24)
   enzyme: delta-tocopherol cyclase, encoded by MD08G1115600, MD15G1095400
   follows step 2
7. S-adenosyl-L-methionine + δ-tocopherol => H+ + β-tocopherol + S-adenosyl-L-homocysteine (EC 2.1.1.95)
   enzyme: delta-tocopherol methyltransferase, encoded by MD02G1136800, MD06G1192300, MD12G1017400, MD13G1072700, MD14G1015100, MD14G1198900

Genes (21): MD05G1024100, MD05G1024200, MD09G1148400, MD13G1156600, MD17G1134800, MD12G1050300, MD13G1248300, MD14G1048800, MD16G1255400, MD03G1256900, MD11G1277500, MD13G1201900, MD16G1202200, MD08G1115600, MD15G1095400, MD02G1136800, MD06G1192300, MD12G1017400, MD13G1072700, MD14G1015100, MD14G1198900

This is the pathway vitamin E biosynthesis (tocopherols)

Identifier: PWY-1422
Synonyms: tocopherol biosynthesis
Pathway class: Vitamin Biosynthesis; Quinol and Quinone Biosynthesis
Evidence in the reference record: computational

Summary (from the reference record of this pathway):
Vitamin E refers to a collection of tocopherols including alpha-, beta-, gamma-, and delta-tocopherols which differ only in the number and position of methyl groups on the chromanol ring. Tocopherols are essential dietary components for humans and animals and act primarily as antioxidants. As for plants, they are proposed to be involved in the protection of chloroplast lipids and chlorophylls against oxidative damages. Alpha-tocopherol has been shown with the highest vitamin E activity. Tocopherols are synthesized only by photosynthetic organisms. Genes of all the pathway enzymes have been cloned from Arabidopsis.
